One subsystem of EMBL GEMs Oceanobacter kriegii DSM 6294, a genome-scale metabolic model of Oceanobacter kriegii DSM 6294: 3 reactions and 3 genes.
The model file names no subsystems; reactions are grouped by the subsystem or pathway that their identifiers have in BiGG, VMH, KEGG or MetaCyc, so a group may be only a fragment of its pathway.

1. Pyruvate carboxylase, EC 6.4.1.1
   ATP + Bicarbonate + Pyruvate → ADP + H+ + Oxaloacetate + Phosphate  (cytosol)
   Genes: WP_028293945.1

2. Pyruvate dehydrogenase (dihydrolipoamide dehydrogenase) reversible, EC 1.8.1.4
   Nicotinamide adenine dinucleotide + Dihydrolipoamide → H+ + Nicotinamide adenine dinucleotide - reduced + Lipoamide  (cytosol)
   Genes: WP_028292548.1

3. Oxoglutarate dehydrogenase (lipoamide), EC 1.2.4.2
   2-Oxoglutarate + H+ + Lipoamide ⇌ CO2 + S Succinyldihydrolipoamide  (cytosol)
   Genes: WP_028292550.1

Genes: WP_028292550.1, WP_028293945.1, WP_028292548.1

Subsystem: TCA cycle